AGORA2 Shigella sonnei FDAARGOS 71: Pyrimidine synthesis
Organism: Shigella sonnei FDAARGOS 71
23 reactions and 18 genes.

reaction | equation | compartment | EC | gene rule | PMID
Carbamoyl-Phosphate Synthase (Glutamine-Hydrolysing) | 2 ATP + L-glutamine + Water + Bicarbonate -> 2 ADP + Carbamoyl phosphate + L-glutamate + 2 proton + hydrogenphosphate | cytosol | 6.3.5.5 | Shigella_sonnei_FDAARGOS_71__.RAST.CDS.2591 and Shigella_sonnei_FDAARGOS_71__.RAST.CDS.2590 | -
aspartate carbamoyltransferase | L-aspartate + Carbamoyl phosphate -> N-Carbamoyl-L-aspartate + proton + hydrogenphosphate | cytosol | 2.1.3.2 | Shigella_sonnei_FDAARGOS_71__.RAST.CDS.2416 or Shigella_sonnei_FDAARGOS_71__.RAST.CDS.2415 | -
Dihydroorotase | (S)-dihydroorotate + Water <-> N-Carbamoyl-L-aspartate + proton | cytosol | 3.5.2.3 | Shigella_sonnei_FDAARGOS_71__.RAST.CDS.3708 | -
CTP Synthase (Glutamine) | ATP + L-glutamine + Water + UTP -> ADP + CTP + L-glutamate + 2 proton + hydrogenphosphate | cytosol | 6.3.4.2 | Shigella_sonnei_FDAARGOS_71__.RAST.CDS.790 | -
dihydoorotic acid dehydrogenase (quinone8) | (S)-dihydroorotate + Ubiquinone-8 -> Orotate + Ubiquinol-8 | cytosol | 1.3.5.2 | Shigella_sonnei_FDAARGOS_71__.RAST.CDS.3558 | -
Orotidine-5-phosphate pyrophosphate phosphoribosyltransferase | Orotate + 5-Phospho-alpha-D-ribose 1-diphosphate -> Orotidine 5-phosphate + Diphosphate | cytosol | 2.4.2.10 | Shigella_sonnei_FDAARGOS_71__.RAST.CDS.1688 | -
Orotidine-5-Phosphate Decarboxylase | proton + Orotidine 5-phosphate -> Carbon dioxide + UMP | cytosol | 4.1.1.23 | Shigella_sonnei_FDAARGOS_71__.RAST.CDS.4628 | -
dihydroorotic acid (menaquinone-8) | (S)-dihydroorotate + Menaquinone 8 -> Menaquinol 8 + Orotate | cytosol | 1.3.5.2 | Shigella_sonnei_FDAARGOS_71__.RAST.CDS.3558 | -
Uridine Kinase (ATP:Uridine) | ATP + Uridine -> ADP + proton + UMP | cytosol | 2.7.1.213, 2.7.1.48 | Shigella_sonnei_FDAARGOS_71__.RAST.CDS.4924 | -
cytidine kinase (dCTP:Cytidine) | Cytidine + dCTP -> CMP + dCDP + proton | cytosol | 2.7.1.48 | Shigella_sonnei_FDAARGOS_71__.RAST.CDS.4924 | -
cytidine kinase (dUTP:Cytidine) | Cytidine + dUTP -> CMP + dUDP + proton | cytosol | 2.7.1.48 | Shigella_sonnei_FDAARGOS_71__.RAST.CDS.4924 | -
cytidine kinase (dATP:Cytidine) | Cytidine + dATP -> CMP + dADP + proton | cytosol | 2.7.1.48 | Shigella_sonnei_FDAARGOS_71__.RAST.CDS.4924 | -
cytidine kinase (dGTP:Cytidine) | Cytidine + dGTP -> CMP + dGDP + proton | cytosol | 2.7.1.48 | Shigella_sonnei_FDAARGOS_71__.RAST.CDS.4924 | -
cytidine kinase (dTTP:Cytidine) | Cytidine + dTTP -> CMP + dTDP + proton | cytosol | 2.7.1.48 | Shigella_sonnei_FDAARGOS_71__.RAST.CDS.4924 | -
uridine kinase (GTP:Uridine) | GTP + Uridine -> GDP + proton + UMP | cytosol | 2.7.1.48 | Shigella_sonnei_FDAARGOS_71__.RAST.CDS.4924 | -
uridine kinase (ITP:Uridine) | ITP(3-) + Uridine -> proton + IDP(3-) + UMP | cytosol | 2.7.1.48 | Shigella_sonnei_FDAARGOS_71__.RAST.CDS.4924 | -
uridine kinase (UTP:Uridine) | Uridine + UTP -> proton + UDP + UMP | cytosol | 2.7.1.48 | Shigella_sonnei_FDAARGOS_71__.RAST.CDS.4924 | -
uridine kinase (dCTP:Uridine) | dCTP + Uridine -> dCDP + proton + UMP | cytosol | 2.7.1.48 | Shigella_sonnei_FDAARGOS_71__.RAST.CDS.4924 | -
uridine kinase (dUTP:Uridine) | dUTP + Uridine -> dUDP + proton + UMP | cytosol | 2.7.1.48 | Shigella_sonnei_FDAARGOS_71__.RAST.CDS.4924 | -
uridine kinase (dATP:Uridine) | dATP + Uridine -> dADP + proton + UMP | cytosol | 2.7.1.48 | Shigella_sonnei_FDAARGOS_71__.RAST.CDS.4924 | -
uridine kinase (dGTP:Uridine) | dGTP + Uridine -> dGDP + proton + UMP | cytosol | 2.7.1.48 | Shigella_sonnei_FDAARGOS_71__.RAST.CDS.4924 | -
uridine kinase (dTTP:Uridine) | dTTP + Uridine -> dTDP + proton + UMP | cytosol | 2.7.1.48 | Shigella_sonnei_FDAARGOS_71__.RAST.CDS.4924 | -
yUMP synthetase | alpha-D-Ribose 5-phosphate + uracil <-> Water + Pseudouridine 5-phosphate | cytosol | 4.2.1.70 | (Shigella_sonnei_FDAARGOS_71__.RAST.CDS.1202 and Shigella_sonnei_FDAARGOS_71__.RAST.CDS.183) or (Shigella_sonnei_FDAARGOS_71__.RAST.CDS.562 and Shigella_sonnei_FDAARGOS_71__.RAST.CDS.32 and Shigella_sonnei_FDAARGOS_71__.RAST.CDS.2620 and Shigella_sonnei_FDAARGOS_71__.RAST.CDS.4646 and Shigella_sonnei_FDAARGOS_71__.RAST.CDS.3732 and Shigella_sonnei_FDAARGOS_71__.RAST.CDS.3782) | -